L-tryptophan degradation via kynurenine pathway in Aeromicrobium ginsengisoli

Class: Amino-acid degradation. Proteins placed by automatic annotation (unreviewed entries).

Sub-pathway: L-kynurenine from L-tryptophan
Step 1 of 2: tryptophan 2,3-dioxygenase (EC 1.13.11.11). Genes: kynA (ESP70_019480, A0A5M4F9D8)
  L-tryptophan + O2 = N-formyl-L-kynurenine [RHEA:24536]
